Pyridoxal phosphate biosynthesis in Viridibacillus JNUCC-6

Genome GCF_015159555.1 (Bacilli); 4 of 8 orthologous groups present.

- PdxB, 4-phosphoerythronate dehydrogenase (COG1052; EC 1.1.1.290): JNUCC6_RS16860 (WP_193738231.1, 320 aa)
- dxs, Deoxyxylulose-5-phosphate synthase (COG1154; EC 2.2.1.7): JNUCC6_RS07375 (WP_193740351.1, 635 aa)
- SNZ1, Pyridoxal 5'-phosphate synthase subunit PdxS (COG0214; EC 4.3.3.6): JNUCC6_RS14510 (WP_193737882.1, 295 aa)
- SNZ2, Pyridoxal 5'-phosphate synthase subunit PdxT (glutamine amidotransferase) (COG0311; EC 4.3.3.6): JNUCC6_RS05690 (WP_193740066.1, 62 aa), JNUCC6_RS14505 (WP_304952547.1, 197 aa)
Not found in this genome: pdxA (COG1995), pdxJ (COG0854), pdxK (COG2240), pdxH (COG0259)
